Lipid IV(A) biosynthesis in Chitiniphilus eburneus

Class: Glycolipid biosynthesis. Proteins placed by automatic annotation (unreviewed entries).

Sub-pathway: lipid IV(A) from (3R)-3-hydroxytetradecanoyl-[acyl-carrier-protein] and UDP-N-acetyl-alpha-D-glucosamine
Step 1 of 6: acyl-[acyl-carrier-protein]--UDP-N-acetylglucosamine O-acyltransferase (EC 2.3.1.129). Genes: lpxA (FAZ21_05115, A0A4V5MTE2)
  a (3R)-hydroxyacyl-[ACP] + UDP-N-acetyl-alpha-D-glucosamine = a UDP-3-O-[(3R)-3-hydroxyacyl]-N-acetyl-alpha-D-glucosamine + holo-[ACP] [RHEA:67812]
Step 2 of 6: UDP-3-O-acyl-N-acetylglucosamine deacetylase (EC 3.5.1.108). Genes: lpxC (FAZ21_03580, A0A4U0Q862)
  a UDP-3-O-[(3R)-3-hydroxyacyl]-N-acetyl-alpha-D-glucosamine + H2O = a UDP-3-O-[(3R)-3-hydroxyacyl]-alpha-D-glucosamine + acetate [RHEA:67816]
Step 4 of 6: UDP-2,3-diacylglucosamine diphosphatase (EC 3.6.1.54). Genes: lpxH (FAZ21_10735, A0A4U0PXP5)
  UDP-2-N,3-O-bis[(3R)-3-hydroxytetradecanoyl]-alpha-D-glucosamine + H2O = 2-N,3-O-bis[(3R)-3-hydroxytetradecanoyl]-alpha-D-glucosaminyl 1-phosphate + UMP + 2 H(+) [RHEA:25213]
Step 6 of 6: tetraacyldisaccharide 4'-kinase (EC 2.7.1.130). Genes: lpxK (FAZ21_06400, A0A4U0Q5T6)
  a lipid A disaccharide + ATP = a lipid IVA + ADP + H(+) [RHEA:67840]
